# Cellular respiration > glycolysis > methylglyoxal degradation > D-lactate dehydrogenase

Organism: Populus trichocarpa
Source: MapMan bin assignment (PLAZA 5.0)

Genes assigned to this bin (1):
- LOC7488058 (D-lactate dehydrogenase [cytochrome], mitochondrial)

Identifier: 2.1.2.4
Parent bin: Cellular respiration > glycolysis > methylglyoxal degradation
